Organism: Lysobacter soli. Proteins placed by automatic annotation (unreviewed entries).

Sub-pathway: L-ornithine and urea from L-arginine
Step 1 of 1: arginase (EC 3.5.3.1). Genes: rocF (DX912_04505, A0A3D8VI27)
  L-arginine + H2O = urea + L-ornithine [RHEA:20569]

Pathway: urea cycle (nitrogen metabolism) in Lysobacter soli.
